Betaine biosynthesis via choline pathway in Nicotiana tabacum

Class: Amine and polyamine biosynthesis. Proteins placed by automatic annotation (unreviewed entries).

Sub-pathway: betaine aldehyde from choline (monooxygenase route)
Step 1 of 1: choline monooxygenase (EC 1.14.15.7). Genes: LOC107784251 (A0A1S3Z8W6), LOC107826106 (A0A1S4D536)
  choline + 2 reduced [2Fe-2S]-[ferredoxin] + O2 + 2 H(+) = betaine aldehyde hydrate + 2 oxidized [2Fe-2S]-[ferredoxin] + H2O [RHEA:17769]
